Clusters of the STRING functional association network
Organism: Shewanella frigidimarina NCIMB 400
Each line gives the genes, then the name.

SFRI_RS02035, SFRI_RS02040, bamD, bamE, SFRI_RS05770, bamB, bamA, bamC, SFRI_RS10990, SFRI_RS10995, rcsF, SFRI_RS19375 -> Protein insertion into membrane, and Threonine/Serine exporter, ThrE
bamD, bamE, SFRI_RS05770, bamB, bamA, bamC -> Gram-negative-bacterium-type cell outer membrane assembly
SFRI_RS06580, SFRI_RS13760, SFRI_RS14990, degQ, degS -> Peptidase S1C, and OmpA-like transmembrane domain
ftsB, SFRI_RS10225, SFRI_RS14855, SFRI_RS17030, sspA -> Mixed, incl. Regulation of protein catabolic process, and Prokaryotic transglycosylase, active site
ybgC, tolQ, tolR, tolA, tolB, pal, cpoB, SFRI_RS11700, SFRI_RS13450, SFRI_RS13455, SFRI_RS13460, SFRI_RS13465, SFRI_RS13470, SFRI_RS13475, SFRI_RS13480, SFRI_RS13485 -> Mixed, incl. MotA/TolQ/ExbB proton channel, and TonB, C-terminal
SFRI_RS13455, SFRI_RS13460, SFRI_RS13465, SFRI_RS13470, SFRI_RS13475 -> MotA/TolQ/ExbB proton channel, and Energy transducer activity
tolQ, tolR, tolB, pal, cpoB -> Mixed, incl. Bacteriocin transport, and Tetratricopeptide repeat
SFRI_RS02850, SFRI_RS02855, SFRI_RS02860, ygfZ, SFRI_RS02875, lolA, SFRI_RS21280, SFRI_RS12300, lolE, lolD, SFRI_RS12315 -> Lipoprotein transport, and Photosynthesis
lolA, SFRI_RS21280, SFRI_RS12300, lolE, lolD, SFRI_RS12315 -> Lipoprotein transport, and Acetyltransferase (GNAT) domain
SFRI_RS02850, SFRI_RS02855, SFRI_RS02860, ygfZ, SFRI_RS02875 -> Mixed, incl. Photosynthesis, and Predicted membrane protein (DUF2238)
SFRI_RS00515, SFRI_RS03245, SFRI_RS04125, SFRI_RS04130, SFRI_RS04770, SFRI_RS04775, SFRI_RS04780, SFRI_RS04785, SFRI_RS05190, SFRI_RS06435, SFRI_RS06440, SFRI_RS06445, SFRI_RS06455, SFRI_RS07000, SFRI_RS07005, efp, earP, fldA, ybfE, SFRI_RS09830, SFRI_RS10305, SFRI_RS10310, SFRI_RS10315, SFRI_RS16500, SFRI_RS16805, SFRI_RS16810, SFRI_RS16945, SFRI_RS16950, SFRI_RS16955, SFRI_RS16960, SFRI_RS16965, SFRI_RS18775, SFRI_RS18805, SFRI_RS19085, SFRI_RS20070, SFRI_RS20240, SFRI_RS20345, SFRI_RS20350 -> Mostly uncharacterized, incl. Acyl-CoA N-acyltransferase, and Translational elongation
SFRI_RS00515, SFRI_RS03245, SFRI_RS04125, SFRI_RS04130, SFRI_RS04770, SFRI_RS04775, SFRI_RS04780, SFRI_RS04785, SFRI_RS05190, SFRI_RS07000, efp, earP, fldA, ybfE, SFRI_RS09830, SFRI_RS16500, SFRI_RS16805, SFRI_RS16810, SFRI_RS16945, SFRI_RS16950, SFRI_RS16955, SFRI_RS16960, SFRI_RS16965, SFRI_RS18775, SFRI_RS19085, SFRI_RS20070, SFRI_RS20240, SFRI_RS20345, SFRI_RS20350 -> Mostly uncharacterized, incl. GNAT domain, and Zn_pept
SFRI_RS00515, SFRI_RS03245, SFRI_RS04125, SFRI_RS04130, SFRI_RS05190, SFRI_RS07000, SFRI_RS16500, SFRI_RS16805, SFRI_RS16810, SFRI_RS16945, SFRI_RS16950, SFRI_RS16955, SFRI_RS16960, SFRI_RS16965, SFRI_RS18775, SFRI_RS19085, SFRI_RS20070, SFRI_RS20240, SFRI_RS20345, SFRI_RS20350 -> Mostly uncharacterized, incl. Zn_pept, and GMC oxidoreductase
SFRI_RS03245, SFRI_RS04125, SFRI_RS04130, SFRI_RS07000, SFRI_RS16500, SFRI_RS18775, SFRI_RS19085, SFRI_RS20070, SFRI_RS20345, SFRI_RS20350 -> Mixed, incl. Methyltransferase domain, and Acetyltransferase (GNAT) domain
SFRI_RS03245, SFRI_RS07000, SFRI_RS16500, SFRI_RS18775, SFRI_RS20070 -> Mixed, incl. Methyltransferase domain, and Protein of unknown function DUF1289
SFRI_RS00515, SFRI_RS05190, SFRI_RS16945, SFRI_RS16950, SFRI_RS20240 -> Mixed, incl. Zn_pept, and GMC oxidoreductase
efp, earP, fldA, ybfE, SFRI_RS09830 -> Mixed, incl. Glucosyltransferase activity, and Ribosomal protein L2, domain 2
SFRI_RS06435, SFRI_RS06440, SFRI_RS06445, SFRI_RS10315, SFRI_RS18805 -> Mixed, incl. DNA translocase activity, and Ribosomal large subunit binding
SFRI_RS05700, SFRI_RS05705, SFRI_RS05710, SFRI_RS05715, SFRI_RS07935, SFRI_RS07940, SFRI_RS12470, SFRI_RS12475, SFRI_RS12480, SFRI_RS12485, Sfri_2675, SFRI_RS13790, SFRI_RS13795, SFRI_RS13800, SFRI_RS13805, SFRI_RS13810, SFRI_RS13815, SFRI_RS13820, SFRI_RS13825 -> Mixed, incl. ATPase MipZ, and Von Willebrand factor, type A
SFRI_RS07935, SFRI_RS07940, Sfri_2675, SFRI_RS13790, SFRI_RS13795, SFRI_RS13800, SFRI_RS13805, SFRI_RS13810, SFRI_RS13815, SFRI_RS13820, SFRI_RS13825 -> Mixed, incl. Von Willebrand factor, type A, and ATPase, AAA-3
SFRI_RS13795, SFRI_RS13800, SFRI_RS13805, SFRI_RS13810, SFRI_RS13815 -> Von Willebrand factor, type A, and Domain of unknown function DUF58
SFRI_RS03005, clpB, atcJ, SFRI_RS04230, dnaK, dnaJ, rlmE, htpG, SFRI_RS08060, sodB, SFRI_RS09335, SFRI_RS09340, clpA, clpS, yegD, hscA, lon, clpX, clpP, grpE, SFRI_RS16290, groL, groS, hslV, hslU -> Stress response, and Protein folding chaperone
clpB, atcJ, SFRI_RS04230, dnaK, dnaJ, rlmE, htpG, SFRI_RS08060, clpA, clpS, yegD, hscA, lon, clpX, clpP, grpE, groL, groS, hslV, hslU -> Stress response, and Protein folding chaperone
clpB, atcJ, SFRI_RS04230, dnaK, dnaJ, rlmE, htpG, SFRI_RS08060, yegD, hscA, grpE, groL, groS, hslV, hslU -> Stress response, and Protein folding chaperone
SFRI_RS13115, SFRI_RS13120, SFRI_RS13720, SFRI_RS13730, SFRI_RS13735, smrB -> Mixed, incl. Smr domain, and NAD kinase
SFRI_RS03770, SFRI_RS03775, SFRI_RS03780, SFRI_RS04235, SFRI_RS04240, SFRI_RS04245, SFRI_RS04250, SFRI_RS05220, ubiU, ubiT, trhP, Sfri_1619, SFRI_RS08350, pdsS, pdsR, pdsO, SFRI_RS08380, SFRI_RS08385, SFRI_RS08425, SFRI_RS08430, SFRI_RS08435, mnmL, SFRI_RS20675 -> Mixed, incl. Peptidase U32, and SCP2 sterol-binding domain
SFRI_RS03770, SFRI_RS03775, SFRI_RS03780, Sfri_1619, SFRI_RS08350, pdsS, pdsR, pdsO, SFRI_RS08380, SFRI_RS08385, SFRI_RS08425, SFRI_RS08430, SFRI_RS08435, SFRI_RS20675 -> Mostly uncharacterized, incl. Protein of unknown function DUF819, and Glycoside hydrolase/deacetylase, beta/alpha-barrel
atcJ, dnaK, dnaJ, htpG, hscA, grpE, groL, groS, hslV, hslU -> Protein folding chaperone, and Proteasome complex
pdsS, pdsR, pdsO, SFRI_RS08380, SFRI_RS08385 -> Mixed, incl. Von Willebrand factor, type A, and Outer membrane protein, bacterial
SFRI_RS03770, SFRI_RS03775, SFRI_RS03780, SFRI_RS08425, SFRI_RS08430, SFRI_RS08435, SFRI_RS20675 -> Mixed, incl. Protein of unknown function DUF819, and Glycoside hydrolase/deacetylase, beta/alpha-barrel
dnaK, dnaJ, grpE, groL, groS -> Protein folding chaperone, and ATPase regulator activity
SFRI_RS05220, ubiU, ubiT, trhP, mnmL -> Peptidase U32, and SCP2 sterol-binding domain
SFRI_RS03280, SFRI_RS03285, SFRI_RS03290, SFRI_RS03295, SFRI_RS05725, SFRI_RS05730, SFRI_RS05740, SFRI_RS11955 -> Mixed, incl. CNNM, transmembrane domain, and Acetyltransferase (GNAT) domain
SFRI_RS02485, SFRI_RS02490, psrA, SFRI_RS11680, olsF, SFRI_RS11690, SFRI_RS11695, SFRI_RS15435, uppP, SFRI_RS16180, mgtE, SFRI_RS20285, SFRI_RS20295, SFRI_RS20300 -> Mixed, incl. Domain in cystathionine beta-synthase and other proteins., and Phosphate acyltransferases
SFRI_RS11680, olsF, SFRI_RS11690, SFRI_RS11695, SFRI_RS16180 -> UDP-2,3-diacylglucosamine hydrolase LpxH-like, and Domain in cystathionine beta-synthase and other proteins.
SFRI_RS02485, SFRI_RS02490, SFRI_RS15435, uppP, mgtE -> Mixed, incl. MgtE intracellular N domain, and Acid phosphatase homologues
SFRI_RS00045, SFRI_RS00160, SFRI_RS00165, SFRI_RS00215, SFRI_RS01420, SFRI_RS01425, SFRI_RS02055, SFRI_RS02740, SFRI_RS02945, SFRI_RS04140, SFRI_RS04310, SFRI_RS04335, SFRI_RS04590, SFRI_RS04790, SFRI_RS06620, SFRI_RS08265, SFRI_RS08555, SFRI_RS09370, SFRI_RS09705, SFRI_RS10075, SFRI_RS10480, SFRI_RS10770, SFRI_RS11060, SFRI_RS11090, SFRI_RS11850, SFRI_RS11855, SFRI_RS11860, SFRI_RS11865, SFRI_RS11875, SFRI_RS11980, SFRI_RS12260, SFRI_RS12405, SFRI_RS12690, SFRI_RS13275, SFRI_RS14310, SFRI_RS14375, SFRI_RS14820, SFRI_RS14970, SFRI_RS15985, SFRI_RS16360, SFRI_RS17020, SFRI_RS17265, SFRI_RS17505, SFRI_RS18020, SFRI_RS18530, SFRI_RS18685, SFRI_RS19075, SFRI_RS19715, SFRI_RS19720, SFRI_RS20340, SFRI_RS20385, mioC -> Mixed, incl. Peptidase S9, prolyl oligopeptidase, catalytic domain, and Metal-dependent hydrolase, composite domain superfamily
SFRI_RS00045, SFRI_RS00160, SFRI_RS00165, SFRI_RS00215, SFRI_RS01420, SFRI_RS01425, SFRI_RS02055, SFRI_RS02740, SFRI_RS02945, SFRI_RS04140, SFRI_RS04310, SFRI_RS04335, SFRI_RS04590, SFRI_RS04790, SFRI_RS06620, SFRI_RS08265, SFRI_RS08555, SFRI_RS09370, SFRI_RS09705, SFRI_RS10075, SFRI_RS10480, SFRI_RS10770, SFRI_RS11060, SFRI_RS11090, SFRI_RS12260, SFRI_RS12405, SFRI_RS12690, SFRI_RS14310, SFRI_RS14375, SFRI_RS14820, SFRI_RS14970, SFRI_RS15985, SFRI_RS16360, SFRI_RS17020, SFRI_RS17265, SFRI_RS17505, SFRI_RS18020, SFRI_RS18530, SFRI_RS18685, SFRI_RS19075, SFRI_RS19715, SFRI_RS19720, SFRI_RS20340, SFRI_RS20385, mioC -> Mixed, incl. Peptidase S9, prolyl oligopeptidase, catalytic domain, and Metal-dependent hydrolase, composite domain superfamily
SFRI_RS00045, SFRI_RS00160, SFRI_RS00165, SFRI_RS00215, SFRI_RS01420, SFRI_RS01425, SFRI_RS02055, SFRI_RS02740, SFRI_RS02945, SFRI_RS04140, SFRI_RS04310, SFRI_RS04335, SFRI_RS04790, SFRI_RS06620, SFRI_RS08265, SFRI_RS09705, SFRI_RS10075, SFRI_RS10480, SFRI_RS10770, SFRI_RS11060, SFRI_RS11090, SFRI_RS12405, SFRI_RS12690, SFRI_RS14310, SFRI_RS14375, SFRI_RS14820, SFRI_RS14970, SFRI_RS15985, SFRI_RS16360, SFRI_RS17020, SFRI_RS17265, SFRI_RS18020, SFRI_RS18530, SFRI_RS18685, SFRI_RS19075, SFRI_RS19715, SFRI_RS19720, SFRI_RS20340 -> Mixed, incl. Peptidase S9, prolyl oligopeptidase, catalytic domain, and Metal-dependent hydrolase, composite domain superfamily
SFRI_RS00215, SFRI_RS02740, SFRI_RS02945, SFRI_RS04335, SFRI_RS06620, SFRI_RS08265, SFRI_RS09705, SFRI_RS10480, SFRI_RS11060, SFRI_RS11090, SFRI_RS12405, SFRI_RS14375, SFRI_RS14970, SFRI_RS17020, SFRI_RS17265, SFRI_RS18685, SFRI_RS19715, SFRI_RS19720 -> Mixed, incl. Peptidase S9, prolyl oligopeptidase, catalytic domain, and Peptidase M28
